A KEGG organism pathway
Organism: Mesorhizobium erdmanii (Prokaryotes > Bacteria > Alphaproteobacteria > Mesorhizobium)
The steps and any description are KEGG's general ones. This genome's genes are matched to them by orthology.

[Reaction sequence 1]
1. D-Glucose 1-phosphate => dTDP-glucose. dTTP + D-Glucose 1-phosphate <=> Diphosphate + dTDP-glucose (R02328, EC 2.7.7.24). Catalysed by glucose-1-phosphate thymidylyltransferase: rfbA (EB233_24870).
2. dTDP-glucose => dTDP-4-oxo-6-deoxy-D-glucose. dTDP-glucose <=> dTDP-4-oxo-6-deoxy-D-glucose + H2O (R06513, EC 4.2.1.46). Catalysed by dTDP-glucose 4,6-dehydratase: rfbB (EB233_24860), EB233_17200.
3. dTDP-4-oxo-6-deoxy-D-glucose <=> dTDP-4-dehydro-beta-L-rhamnose (R06514, EC 5.1.3.13). Catalysed by dTDP-4-dehydrorhamnose 3,5-epimerase: EB233_21975, rfbC (EB233_24865), rfbC (EB233_27665).
4. dTDP-4-dehydro-beta-L-rhamnose => dTDP-L-rhamnose. dTDP-L-rhamnose + NADP+ <=> dTDP-4-dehydro-beta-L-rhamnose + NADPH + H+ (R02777, EC 1.1.1.133). Catalysed by dTDP-4-dehydrorhamnose reductase: rfbD (EB233_24855).

[Further reactions]
* D-Glucose 1-phosphate <=> D-Glucose 6-phosphate (R08639, EC 5.4.2.2). Catalysed by phosphoglucomutase: EB233_24675; phosphomannomutase / phosphoglucomutase: EB233_27620.
* 1D-myo-Inositol 3-phosphate => myo-Inositol. 1D-myo-Inositol 3-phosphate + H2O <=> myo-Inositol + Orthophosphate (R01187, EC 3.1.3.25). Catalysed by myo-inositol-1(or 4)-monophosphatase: EB233_22810, EB233_03110, EB233_06465.
* myo-Inositol => 2,4,6/3,5-Pentahydroxycyclohexanone. myo-Inositol + NAD+ <=> 2,4,6/3,5-Pentahydroxycyclohexanone + NADH + H+ (R01183, EC 1.1.1.18). Catalysed by myo-inositol 2-dehydrogenase / D-chiro-inositol 1-dehydrogenase: iolG (EB233_02465).
* D-Glucose => D-Glucose 6-phosphate. ATP + D-Glucose <=> ADP + D-Glucose 6-phosphate (R00299, EC 2.7.1.2). Catalysed by glucokinase: EB233_03850; glucokinase: EB233_26040.

This pathway is Streptomycin biosynthesis - Mesorhizobium erdmanii.
KEGG pathway merd00521
Class: Metabolism > Biosynthesis of other secondary metabolites

[Modules complete in this genome]
* dTDP-L-Rha biosynthesis, Glc-1P => dTDP-L-Rha (M00793)
